# Fdx1
Organism: Mus musculus (translated from human by orthology)
Identifier: P46656
Protein name: Adrenodoxin, mitochondrial

Regulation collected from pathway and interaction resources:
1. Foxp3 (Forkhead box protein P3) regulates transcription of Fdx1 [HTRIdb; PMID 20554955]
2. Binding partners, no direction known: Cycs [HPRD, SPIKE; PMID 6270113, 16713569]; Cyp11a1 [HINT, HPRD; PMID 1429635, 21636783, 1917982]; Fdx1 [HINT, HPRD; PMID 9890963]